Glutamate metabolism in Bacteroides thetaiotaomicron 7330
Subsystem of AGORA2 Bacteroides thetaiotaomicron 7330, a genome-scale metabolic model of Bacteroides thetaiotaomicron 7330, version 2.01. It holds 7 reactions and 14 genes.

1. glutamate racemase (GLUR), EC 5.1.1.3
   D-Glutamate ⇌ L-glutamate  (cytosol)
   Genes: Bacteroides_thetaiotaomicron_7330__.RAST.CDS.4708

2. Glutamine Synthetase (GLNS), EC 6.3.1.2
   ATP + L-glutamate + Ammonium → ADP + L-glutamine + H+ + phosphate  (cytosol)
   Genes: (Bacteroides_thetaiotaomicron_7330__.RAST.CDS.3876 or Bacteroides_thetaiotaomicron_7330__.RAST.CDS.2112) or Bacteroides_thetaiotaomicron_7330__.RAST.CDS.2488

3. glutaminase (GLUN), EC 1.4.1.13, 1.4.7.1, 3.5.1.2, 3.5.1.38, 4.3.3.6, 6.3.4.2, 6.3.5.2, 6.3.5.4, 6.3.5.5
   L-glutamine + H2O → L-glutamate + Ammonium  (cytosol)
   Genes: Bacteroides_thetaiotaomicron_7330__.RAST.CDS.4571 or Bacteroides_thetaiotaomicron_7330__.RAST.CDS.3251

4. Glutamate Decarboxylase (GLUDC), EC 4.1.1.15
   L-glutamate + H+ → 4-Aminobutanoate + CO2  (cytosol)
   Genes: Bacteroides_thetaiotaomicron_7330__.RAST.CDS.4570

5. glutamate dehydrogenase (NAD) (GLUDxi), EC 1.4.1.4
   L-glutamate + H2O + NAD+ → 2-Oxoglutarate + H+ + NADH + Ammonium  (cytosol)
   Genes: Bacteroides_thetaiotaomicron_7330__.RAST.CDS.1102 or Bacteroides_thetaiotaomicron_7330__.RAST.CDS.1098

6. glutamate dehydrogenase (NADP) (GLUDy), EC 1.4.1.4
   L-glutamate + H2O + NADP+ ⇌ 2-Oxoglutarate + H+ + NADPH + Ammonium  (cytosol)
   Genes: Bacteroides_thetaiotaomicron_7330__.RAST.CDS.1102

7. L-Glutamate:NADP+ oxidoreductase (transaminating) (GLUOX), EC 1.4.1.13
   2 L-glutamate + NADP+ ⇌ 2-Oxoglutarate + L-glutamine + H+ + NADPH  (cytosol)
   Genes: (Bacteroides_thetaiotaomicron_7330__.RAST.CDS.2162 or Bacteroides_thetaiotaomicron_7330__.RAST.CDS.2122 or Bacteroides_thetaiotaomicron_7330__.RAST.CDS.5082 or Bacteroides_thetaiotaomicron_7330__.RAST.CDS.4784) and Bacteroides_thetaiotaomicron_7330__.RAST.CDS.2121